# Arginine biosynthesis - Mesorhizobium japonicum MAFF 303099
KEGG pathway mlo00220
Organism: Mesorhizobium japonicum MAFF 303099 (Prokaryotes > Bacteria > Alphaproteobacteria > Mesorhizobium)
Derived from the reference map by orthology, which does not show that the pathway is active here.
Class: Metabolism > Amino acid metabolism

Ornithine biosynthesis, glutamate => ornithine (module M00028, complete in this genome):
1. L-Glutamate => N-Acetyl-L-glutamate. Acetyl-CoA + L-Glutamate <=> CoA + N-Acetyl-L-glutamate (R00259, EC 2.3.1.1). Catalysed by glutamate N-acetyltransferase / amino-acid N-acetyltransferase: mll3461.
2. N-Acetyl-L-glutamate => N-Acetyl-L-glutamate 5-phosphate. ATP + N-Acetyl-L-glutamate <=> ADP + N-Acetyl-L-glutamate 5-phosphate (R02649, EC 2.7.2.8). Catalysed by acetylglutamate kinase: mlr4826.
3. N-Acetyl-L-glutamate 5-phosphate => N-Acetyl-L-glutamate 5-semialdehyde. N-Acetyl-L-glutamate 5-semialdehyde + Orthophosphate + NADP+ <=> N-Acetyl-L-glutamate 5-phosphate + NADPH + H+ (R03443, EC 1.2.1.38). Catalysed by N-acetyl-gamma-glutamyl-phosphate reductase: mll8452.
4. N-Acetyl-L-glutamate 5-semialdehyde => N-Acetylornithine. N-Acetylornithine + 2-Oxoglutarate <=> N-Acetyl-L-glutamate 5-semialdehyde + L-Glutamate (R02283, EC 2.6.1.11). Catalysed by acetylornithine/N-succinyldiaminopimelate aminotransferase: mlr5646.
5. N-Acetylornithine => L-Ornithine. N-Acetylornithine + H2O <=> Acetate + L-Ornithine (R00669, EC 3.5.1.16). Catalysed by acetylornithine deacetylase: mll7049, mlr7167. Alternatively: N-Acetylornithine + L-Glutamate <=> L-Ornithine + N-Acetyl-L-glutamate (R02282, EC 2.3.1.35). Catalysed by glutamate N-acetyltransferase / amino-acid N-acetyltransferase: mll3461.

Arginine biosynthesis, ornithine => arginine (module M00844, complete in this genome):
1. Carbamoyl phosphate + L-Ornithine => L-Citrulline. Carbamoyl phosphate + L-Ornithine <=> Orthophosphate + L-Citrulline (R01398, EC 2.1.3.3). Catalysed by ornithine carbamoyltransferase: mlr5647.
2. L-Citrulline + L-Aspartate => N-(L-Arginino)succinate. ATP + L-Citrulline + L-Aspartate <=> AMP + Diphosphate + N-(L-Arginino)succinate (R01954, EC 6.3.4.5). Catalysed by argininosuccinate synthase: mlr4366.
3. N-(L-Arginino)succinate => L-Arginine + Fumarate. N-(L-Arginino)succinate <=> Fumarate + L-Arginine (R01086, EC 4.3.2.1). Catalysed by argininosuccinate lyase: mll9226, mlr3506.

Ornithine-ammonia cycle (module M00978, partly present):
1. Ammonia => L-Glutamine. ATP + L-Glutamate + Ammonia <=> ADP + Orthophosphate + L-Glutamine (R00253, EC 6.3.1.2). Catalysed by glutamine synthetase: mll0343, mll3074, mll4187, mll5148, mll6521, mll7254, mll7307, mlr0339, mlr6210.
2. L-Glutamine => Carbamoyl phosphate. 2 ATP + L-Glutamine + HCO3- + H2O <=> 2 ADP + Orthophosphate + L-Glutamate + Carbamoyl phosphate (R00575, EC 6.3.5.5). Catalysed by carbamoyl-phosphate synthase large subunit: mlr2517; carbamoyl-phosphate synthase small subunit: mlr2489.
3. Carbamoyl phosphate => L-Citrulline. Reaction R01398 (mlr5647), as in step 1 of module M00844.
4. L-Citrulline => N-(L-Arginino)succinate. Reaction R01954 (mlr4366), as in step 2 of module M00844.
5. N-(L-Arginino)succinate => L-Arginine. Reaction R01086 (mll9226, mlr3506), as in step 3 of module M00844.
6. L-Arginine => CO2 + Ammonia. Reaction R13308. No gene is listed for this step.

Further reactions:
N-Acetyl-L-citrulline => L-Citrulline. N-Acetyl-L-citrulline + H2O <=> Acetate + L-Citrulline (R09107, EC 3.5.1.16). Catalysed by acetylornithine deacetylase: mll7049, mlr7167.
L-Arginine => L-Ornithine + Urea. L-Arginine + H2O <=> L-Ornithine + Urea (R00551, EC 3.5.3.1). Catalysed by arginase: mll6778, mlr5015.
L-Glutamate <=> Ammonia. L-Glutamate + NAD+ + H2O <=> 2-Oxoglutarate + Ammonia + NADH + H+ (R00243, EC 1.4.1.2). Catalysed by glutamate dehydrogenase: mll4104.
L-Arginine <=> L-Citrulline. L-Arginine + H2O <=> L-Citrulline + Ammonia (R00552, EC 3.5.3.6). Catalysed by arginine deiminase: mll6733.
L-Glutamine => Ammonia. L-Glutamine + H2O <=> L-Glutamate + Ammonia (R00256, EC 3.5.1.2, 6.3.5.5). Catalysed by glutaminase: mlr0211; carbamoyl-phosphate synthase large subunit: mlr2517; carbamoyl-phosphate synthase small subunit: mlr2489; phosphoribosylformylglycinamidine synthase subunit PurQ / glutaminase: mll0065.
Urea-1-carboxylate => CO2. Urea-1-carboxylate + H2O <=> 2 CO2 + 2 Ammonia (R00005, EC 3.5.1.54). Catalysed by allophanate hydrolase: mlr7070.
Urea => Ammonia + HCO3-. Urea + 2 H2O <=> HCO3- + 2 Ammonia (R13420, EC 3.5.1.5). Catalysed by urease subunit alpha: mll4940; urease subunit beta: msl4944; urease subunit gamma: mll4948.
2-Oxoglutarate => L-Glutamate. L-Aspartate + 2-Oxoglutarate <=> Oxaloacetate + L-Glutamate (R00355, EC 2.6.1.1). Catalysed by aspartate aminotransferase: mlr2541, mlr5883; aspartate aminotransferase: mll0405.

Modules complete in this genome:
Ornithine biosynthesis, glutamate => ornithine (M00028)
Arginine biosynthesis, ornithine => arginine (M00844)
